Organism: Falsochrobactrum shanghaiense. Proteins placed by automatic annotation (unreviewed entries).

Sub-pathway: glutaryl-CoA from L-lysine
Step 6 of 6: dihydrolipoyllysine-residue succinyltransferase (EC 2.3.1.61). Genes: DKP76_03520 (A0A316JEE2)
  N(6)-[(R)-dihydrolipoyl]-L-lysyl-[protein] + succinyl-CoA = N(6)-[(R)-S(8)-succinyldihydrolipoyl]-L-lysyl-[protein] + CoA [RHEA:15213]

Pathway: L-lysine degradation via saccharopine pathway (amino-acid degradation) in Falsochrobactrum shanghaiense.
